L-lysine degradation via saccharopine pathway in Pedobacter polaris

Class: Amino-acid degradation. Proteins placed by automatic annotation (unreviewed entries).

Sub-pathway: glutaryl-CoA from L-lysine
Step 6 of 6: dihydrolipoyllysine-residue succinyltransferase (EC 2.3.1.61). Genes: odhB (FA048_06315, A0A4U1CVA9)
  N(6)-[(R)-dihydrolipoyl]-L-lysyl-[protein] + succinyl-CoA = N(6)-[(R)-S(8)-succinyldihydrolipoyl]-L-lysyl-[protein] + CoA [RHEA:15213]
